Organism: Legionella nautarum. Proteins placed by automatic annotation (unreviewed entries).

Sub-pathway: dUMP from dCTP (dUTP route)
Step 1 of 2: dCTP deaminase (EC 3.5.4.13). Genes: dcd (Lnau_0577, A0A0W0X1Q4)
  dCTP + H2O + H(+) = dUTP + NH4(+) [RHEA:22680]
Step 2 of 2: dUTP diphosphatase (EC 3.6.1.23). Genes: dut (Lnau_1974, A0A0W0WRZ1)
  dUTP + H2O = dUMP + diphosphate + H(+) [RHEA:10248]

Pathway: dUMP biosynthesis (pyrimidine metabolism) in Legionella nautarum.
